MapMan bin: Protein modification > targeting peptide maturation > endomembrane system > gamma secretase complex > component NCT
Species: Trochodendron aralioides
Database: MapMan bin assignment (PLAZA 5.0)
Identifier: 18.11.1.5.2
Parent bin: Protein modification > targeting peptide maturation > endomembrane system > gamma secretase complex

Genes assigned to this bin (1):
- TAR622G0658
